# Riboflavin metabolism - Spiroplasma melliferum
KEGG pathway smei00740
Organism: Spiroplasma melliferum (Prokaryotes > Bacteria > Mycoplasmatota > Spiroplasma)
Genes are placed on KEGG's reference pathway by orthology. The organism may not use every step.
Only part of this genome's gene assignments is listed here.
Class: Metabolism > Metabolism of cofactors and vitamins

[Reactions]
  Riboflavin => FMN. ATP + Riboflavin <=> ADP + FMN (R00549, EC 2.7.1.26). Catalysed by riboflavin kinase / FMN adenylyltransferase: SRED_002522.
  FMN => FAD. ATP + FMN <=> Diphosphate + FAD (R00161, EC 2.7.7.2). Catalysed by riboflavin kinase / FMN adenylyltransferase: SRED_002522.
